Organism: Candidatus Thioglobus autotrophicus. Proteins placed by automatic annotation (unreviewed entries).

Sub-pathway: 3-deoxy-D-manno-octulosonate from D-ribulose 5-phosphate
Step 2 of 3: 3-deoxy-8-phosphooctulonate synthase (EC 2.5.1.55). Genes: kdsA (SP60_01625, A0A0M4NI12)
  D-arabinose 5-phosphate + phosphoenolpyruvate + H2O = 3-deoxy-alpha-D-manno-2-octulosonate-8-phosphate + phosphate [RHEA:14053]

Pathway: 3-deoxy-D-manno-octulosonate biosynthesis (carbohydrate biosynthesis) in Candidatus Thioglobus autotrophicus.
